Organism: Mucilaginibacter psychrotolerans. Proteins placed by automatic annotation (unreviewed entries).

Sub-pathway: D-alanine from L-alanine
Step 1 of 1: alanine racemase (EC 5.1.1.1). Genes: E2R66_04475 (A0A4Y8SLW7)
  L-alanine = D-alanine [RHEA:20249]

Pathway: D-alanine biosynthesis (amino-acid biosynthesis) in Mucilaginibacter psychrotolerans.
